RNA biosynthesis > transcriptional regulation > NF-Y transcription factor complex > component NF-YA
Trifolium pratense, MapMan bin assignment (PLAZA 5.0)

Identifier: 15.5.49.1
Parent bin: RNA biosynthesis > transcriptional regulation > NF-Y transcription factor complex

Genes assigned to this bin (8):
- TPR.G14728
- TPR.G6525
- TPR.G1852
- TPR.G26363
- TPR.G31544
- TPR.G16443
- TPR.G31294
- TPR.G25336
